Sulfur metabolism - Protaetiibacter larvae
KEGG pathway lyk00920
Organism: Protaetiibacter larvae (Prokaryotes > Bacteria > Actinomycetota > Protaetiibacter)
Derived from the reference map by orthology, which does not show that the pathway is active here.
Class: Metabolism > Energy metabolism

[Reactions]
L-Serine => O-Acetyl-L-serine. L-Serine + Acetyl-CoA <=> O-Acetyl-L-serine + CoA (R00586, EC 2.3.1.30). Catalysed by serine O-acetyltransferase: FLP23_05540.
O-Succinyl-L-homoserine + Hydrogen sulfide => Succinate + L-Homocysteine. O-Succinyl-L-homoserine + Hydrogen sulfide <=> L-Homocysteine + Succinate (R01288, EC 2.5.1.48). Catalysed by cystathionine gamma-synthase: FLP23_01125.
Thiosulfate => Sulfite. Thiosulfate + Cyanide ion <=> Sulfite + Thiocyanate (R01931, EC 2.8.1.1). Catalysed by thiosulfate/3-mercaptopyruvate sulfurtransferase: FLP23_05140, FLP23_05155, FLP23_05205, FLP23_05260, FLP23_09180.
L-Homoserine => O-Succinyl-L-homoserine. Succinyl-CoA + L-Homoserine <=> CoA + O-Succinyl-L-homoserine (R01777, EC 2.3.1.46). Catalysed by homoserine O-acetyltransferase/O-succinyltransferase: FLP23_10590.
Alkanesulfonate => Sulfite. Alkanesulfonate + Reduced FMN + Oxygen <=> Aldehyde + FMN + Sulfite + H2O (R07210, EC 1.14.14.5). Catalysed by FMN reductase: msuE (FLP23_05045), FLP23_07365.
Methanesulfonic acid => Sulfite. Methanesulfonic acid + Reduced FMN + Oxygen <=> FMN + Sulfite + H2O + Formaldehyde (R10206, EC 1.14.14.34, 1.14.14.5). Catalysed by FMN reductase: msuE, FLP23_07365.

[Other genes on the map]
FLP23_08970: aliphatic sulfonate ABC transporter substrate-binding protein [K15553]
FLP23_08965: ABC transporter permease [K15554]
FLP23_08975: ABC transporter ATP-binding protein [K15555; EC 7.6.2.14]
